Peptidyl-diphthamide biosynthesis in Pestalotiopsis fici W106-1

Class: Protein modification. Proteins placed by automatic annotation (unreviewed entries).

Member: 2-(3-amino-3-carboxypropyl)histidine synthase (EC 2.5.1.108). Genes: PFICI_08847 (W3WYY5)
  L-histidyl-[translation elongation factor 2] + S-adenosyl-L-methionine = 2-[(3S)-amino-3-carboxypropyl]-L-histidyl-[translation elongation factor 2] + S-methyl-5'-thioadenosine + H(+) [RHEA:36783]
Member: diphthine methyl ester synthase (EC 2.1.1.314). Genes: PFICI_04920 (W3XAI3)
  2-[(3S)-amino-3-carboxypropyl]-L-histidyl-[translation elongation factor 2] + 4 S-adenosyl-L-methionine = diphthine methyl ester-[translation elongation factor 2] + 4 S-adenosyl-L-homocysteine + 3 H(+) [RHEA:42652]
Other members. Genes: PFICI_13469 (W3WM33), PFICI_01556 (W3XNW5)
